One subsystem of EMBL GEMs Saccharopolyspora flava DSM 44771, a genome-scale metabolic model of Saccharopolyspora flava DSM 44771: 7 reactions and 5 genes.
The model file names no subsystems; reactions are grouped by the subsystem or pathway that their identifiers have in BiGG, VMH, KEGG or MetaCyc, so a group may be only a fragment of its pathway.

reaction | equation | compartment | EC | gene rule | PMID
Murein D,D-carboxypeptidase (murein5p3p) (periplasm) | H2O + Two linked disacharide pentapeptide and tripeptide murein units (uncrosslinked, middle of chain) → D-Alanine + Two linked disacharide tetrapeptide and tripeptide murein units (uncrosslinked, middle of chain) | periplasm | 3.4.16.4 | WP_093413060.1 or WP_093415593.1 | -
Murein polymerizing transglycosylase | 2 Undecaprenyl-diphospho-N-acetylmuramoyl-(N-acetylglucosamine)-L-ala-D-glu-meso-2,6-diaminopimeloyl-D-ala-D-ala [cytosol] → 2 H+ [cytosol] + 2 Undecaprenyl diphosphate [cytosol] + Two linked disacharide pentapeptide murein units (uncrosslinked, middle of chain) [periplasm] | several | - | WP_093413683.1 or WP_093419684.1 | -
Murein crosslinking transpeptidase 1A:(A2pm->D-ala) (periplasm) | Two linked disacharide pentapeptide murein units (uncrosslinked, middle of chain) → D-Alanine + Two disacharide linked murein units, pentapeptide crosslinked tetrapeptide (A2pm->D-ala) (middle of chain) | periplasm | - | WP_093419540.1 | -
Murein D,D-carboxypeptidase (murein5px4p) (periplasm) | H2O + Two disacharide linked murein units, pentapeptide crosslinked tetrapeptide (A2pm->D-ala) (middle of chain) → D-Alanine + Two disacharide linked murein units, tetrapeptide corsslinked tetrapeptide (A2pm->D-ala) (middle of chain) | periplasm | 3.4.16.4 | WP_093413060.1 or WP_093415593.1 | -
Murein crosslinking transpeptidase 1B:(A2pm->A2pm) (periplasm) | Two linked disacharide pentapeptide murein units (uncrosslinked, middle of chain) → D-Alanyl-D-alanine + Two disacharide linked murein units, pentapeptide corsslinked tripeptide (A2pm->A2pm) (middle of chain) | periplasm | - | WP_093419540.1 | -
Murein D,D-carboxypeptidase (murein5p5p) (periplasm) | H2O + Two linked disacharide pentapeptide murein units (uncrosslinked, middle of chain) → D-Alanine + Two linked disacharide pentapeptide and tetrapeptide murein units (uncrosslinked, middle of chain) | periplasm | 3.4.16.4 | WP_093413060.1 or WP_093415593.1 | -
Murein D,D-carboxypeptidase (murein5p4p) (periplasm) | H2O + Two linked disacharide pentapeptide and tetrapeptide murein units (uncrosslinked, middle of chain) → D-Alanine + Two linked disacharide tetrapeptide murein units (uncrosslinked, middle of chain) | periplasm | 3.4.16.4 | WP_093413060.1 or WP_093415593.1 | -

Genes: WP_093419540.1, WP_093413060.1, WP_093415593.1, WP_093413683.1, WP_093419684.1

Subsystem: Murein Biosynthesis